Pathway: Cyanoamino acid metabolism - Thermotoga maritima MSB8
KEGG pathway tma00460
Organism: Thermotoga maritima MSB8 (Prokaryotes > Bacteria > Thermotogota > Thermotoga)
Projected from a reference pathway through KEGG orthologs, so not all of it need apply to this organism.
Class: Metabolism > Metabolism of other amino acids

## Reactions
  Dhurrin => (S)-4-Hydroxymandelonitrile. Dhurrin + H2O <=> (S)-4-Hydroxymandelonitrile + beta-D-Glucose (R10035, EC 3.2.1.21). Catalysed by beta-glucosidase: TM0025.
  Glycine <=> L-Serine. 5,10-Methylenetetrahydrofolate + Glycine + H2O <=> Tetrahydrofolate + L-Serine (R00945, EC 2.1.2.1). Catalysed by glycine hydroxymethyltransferase: TM0720.
  Prunasin => Mandelonitrile. Prunasin + H2O <=> Mandelonitrile + D-Glucose (R02558, EC 3.2.1.21). Catalysed by beta-glucosidase: TM0025.
  Amygdalin => Prunasin. Prunasin + D-Glucose <=> Amygdalin + H2O (R02985, EC 3.2.1.21). Catalysed by beta-glucosidase: TM0025.
  Lotaustralin => (2R)-2-Hydroxy-2-methylbutanenitrile. Lotaustralin + H2O <=> (2R)-2-Hydroxy-2-methylbutanenitrile + beta-D-Glucose (R10039, EC 3.2.1.21). Catalysed by beta-glucosidase: TM0025.
  Linamarin => Acetone cyanohydrin. Linamarin + H2O <=> Acetone cyanohydrin + beta-D-Glucose (R10040, EC 3.2.1.21). Catalysed by beta-glucosidase: TM0025.
